A KEGG organism pathway
Organism: Tachysurus vachellii (Eukaryotes > Animals > Fishes > Siluriformes)
The steps and any description are KEGG's general ones. This genome's genes are matched to them by orthology.

[Interactions and regulation (reference wiring, genes placed by orthology)]
- nrcama binds nrcama.
- nrcama activates the complex of nrp2a/nrp2b + plxna1b group (plxna1b, plxna3, plxna4, plxna2, 132837787 [PLXNA]), ank2a/ank3b/132851927 [ANK3], ezra and kcnq2b/kcnq2a/kcnq3.
- ank2a/ank3b/132851927 [ANK3] binds sptbn4a group (sptbn4a, sptbn5, sptbn1, sptan1, sptbn2, 132841832 [SPTBN1_4_5], 132851040 [SPTBN1_4_5]).
- ezra binds actb1/actb2.
- f11r.1 binds f11r.1.
- f11r.1 activates afdna, rapgef6/rapgef2a/rapgef2b, the complex of pard3aa + pard6gb group (pard6gb, pard6ga, pard6a, pard6b) + prkci and tjp1a group (tjp1a, tjp1b, tjp2a, 132853898 [TJP2]).
- rapgef6/rapgef2a/rapgef2b activates rap1ab/rap1aa/rap1b.
- afdna activates rap1ab/rap1aa/rap1b.
- nfasca/nfascb binds nrcama.
- cntn1a/cntn1b/cntn2 binds nrcama.
- gldn binds nrcama.
- ntn1a/ntn2/ntn1b binds dcc.
- dcc activates ptk2aa/ptk2ab, nck1b, pak1 and plcg1/plcg2.
- ptk2aa/ptk2ab activates fyna group (fyna, fynb, src, 132837738 [SRC]).
- fyna group activates rhoca group (rhoca, rhoaa, rhocb, rhoab, rhoac, 132837815 [RHOA]).
- plcg1/plcg2 activates D-myo-Inositol 1,4,5-trisphosphate.
- pak1 activates cdc42/cdc42l2/132842925 [CDC42] and rac1a/rac1b.
- nck1b activates cdc42/cdc42l2/132842925 [CDC42] and rac1a/rac1b.
- ntn1a/ntn2/ntn1b binds the complex of unc5b group (unc5b, unc5db, unc5da, unc5a, unc5cb) + dcc.
- The complex of unc5b group + dcc activates ptpn11b/ptpn11a.
- src/132837738 [SRC] activates the complex of unc5b group + dcc by phosphorylation.
- ptk2aa/ptk2ab activates the complex of unc5b group + dcc by phosphorylation.
- itga5/itgb3a/itgb3b binds f11r.1.
- zmp:0000001082/itgb2 binds f11r.1.
- jam2a group (jam2a, jam2b, jam3a, jam3b) binds jam2a/jam2b.
- jam2a/jam2b activates the complex of pard3aa + pard6gb group + prkci and tjp1a group.
- itga4/itgb1a/132847472 [ITGB1] binds jam2a/jam2b.
- jam2a group binds jam3a/jam3b.
- jam3a/jam3b activates the complex of pard3aa + pard6gb group + prkci and tjp1a group.
- vsig8b/cxadr/vsig8a binds jam3a/jam3b.
- itgam.2 group (itgam.2, itgb2, 132841546 [ITGAM], 132841547 [ITGAM], 132841548 [ITGAM]) binds jam3a/jam3b.
- l1cama binds l1cama.
- l1cama activates kdr, fgfr1a, the complex of nrp1a/132847459 [NRP1] + plxna1b group, ank2a/ank3b/132851927 [ANK3], ezra and map2.
- map2 binds tuba8l2 group (tuba8l2, tuba8l3, tuba5, tuba1a, tubb1, tubb6, tubb2b, tubb4bb, tubb4bl, 132837750 [TUBA], 132837752 [TUBA], 132842448 [TUBA], 132861861 [TUBA], 132861910 [TUBA], 132861911 [TUBA], 132862631 [TUBA], 132862632 [TUBA], 132863979 [TUBA], 132864001 [TUBA], 132839508 [TUBB], 132840630 [TUBB], 132840631 [TUBB], 132840638 [TUBB], 132840640 [TUBB], 132840641 [TUBB], 132840643 [TUBB], 132840647 [TUBB], 132840677 [TUBB], 132846139 [TUBB], 132846140 [TUBB], 132849186 [TUBB], 132851812 [TUBB]).
- cntn1a/cntn1b/cntn2 binds l1cama.
- gldn binds nfasca/nfascb.
- nfasca/nfascb activates ank2a/ank3b/132851927 [ANK3], ezra and scn8ab/scn8aa.
- slit1a/slit2 binds robo1 group (robo1, robo2, 132862999 [ROBO1], 132863482 [ROBO2]).
- robo1 group activates srgap2 group (srgap2, srgap3, srgap1a, srgap1b, arhgap4b) and abl1.
- robo1 group inhibits akt3b group (akt3b, akt3a, akt2, akt1).
- abl1 inhibits ctnnb1/132860692 [CTNNB1] by phosphorylation.
- ctnnb1/132860692 [CTNNB1] binds cdh2/132848956 [CDH2].
- srgap2 group inhibits cdc42/cdc42l2/132842925 [CDC42] and rhoca group.
- akt3b group inhibits gsk3bb/gsk3ba by phosphorylation.
- gsk3bb/gsk3ba inhibits ctnnb1/132860692 [CTNNB1] by phosphorylation.
- robo3/132858335 [ROBO3] activates robo1 group.
- itgb2 binds jam3a/jam3b.
- itga5/itgb3a/itgb3b binds jam3a/jam3b.
- igsf5a binds igsf5a.
- igsf5a activates magi1b/magi1a.
- jam3a/jam3b binds vsig8b/cxadr/vsig8a.
- vsig8b/cxadr/vsig8a activates tjp1a/tjp1b, 132841761 [MPDZ], magi1b/magi1a and rapgef6.
- magi1b/magi1a activates rap1ab/rap1aa/rap1b.
- rapgef6 activates rap1ab/rap1aa/rap1b.
- vsig8b/cxadr/vsig8a binds vsig8b/cxadr/vsig8a.
- nrcama binds nfasca/nfascb.
- The complex of cntnap1 + cntn1a/cntn1b binds nfasca/nfascb.
- slit2 binds robo2/132863482 [ROBO2].
- robo2/132863482 [ROBO2] inhibits nck1b.
- robo2/132863482 [ROBO2] activates srgap2 group.
- srgap2 group inhibits the complex of myh11a group (myh11a, 132842641 [MYH9s], 132845065 [MYH9s], 132845072 [MYH9s]) + myl12.1 group (myl12.1, myl9b, myl9a, myl6, 132848391 [MYL12], zgc:153867).
- nck1b activates the complex of wasla/waslb + pak4 group (pak4, pak6b, pak1, pak2a, pak2b, pak5, 132852082 [PAK6], 132840645 [PAK3]).
- The complex of wasla/waslb + pak4 group activates actb1/actb2.
- nphs1 activates nck1b.
- esamb/esama binds esamb/esama.
- esamb/esama activates magi1b/magi1a.
- clmpb/clmpa binds clmpb/clmpa.
- clmpb/clmpa activates tjp1a/tjp1b.
- cntn1a/cntn1b binds cntn1a/cntn1b.
- cntn1a/cntn1b activates epb41l3a group (epb41l3a, epb41l3b, epb41l2, 132837755 [EPB41L1_2_3], si:dkey-178k16.1) and fyna/fynb.
- epb41l3a group binds sptan1/sptbn2.
- nfasca/nfascb binds cntn1a/cntn1b.
- l1cama binds cntn1a/cntn1b.
- nrcama binds cntn1a/cntn1b.
- ptprz1a/ptprz1b binds cntn1a/cntn1b.
- cntn2 binds cntn2.
- cntn2 activates epb41l3a group, kcna1b group (kcna1b, kcna2b, kcna4, 132855887 [KCNA1], 132843960 [KCNA2]) and lyn/132848471 [LYN].
- cntnap1 activates cntn1a/cntn1b.
- slit2 binds the complex of robo1/132862999 [ROBO1] + robo4.
- The complex of robo1/132862999 [ROBO1] + robo4 activates unc5b group, cdc42/cdc42l2/132842925 [CDC42], 132854148 [PXN] and git1.
- unc5b group inhibits kdr.
- git1 inhibits arf6a/arf6b.
- arf6a/arf6b activates rac1a/rac1b.
- 132854148 [PXN] inhibits arf6a/arf6b.
- cdc42/cdc42l2/132842925 [CDC42] activates baiap2a/baiap2b/zgc:158689.
- baiap2a/baiap2b/zgc:158689 indirectly activates actb1/actb2.
- ptprdb group (ptprdb, ptprfb, ptprfa, ptprsb, ptprsa, 132841737 [PTPRD]) binds ptprdb group.
- ptprdb group activates ppfia4 group (ppfia4, ppfia1, ppfia2, ppfia3), the complex of caskin1/si:dkeyp-9d4.3/132862518 [CASKIN] + caskb/caska and trioa/triob.
- ppfia4 group activates erc1a/erc1b, rims1b/132847369 [RIMS1], git1 and grip2b/grip2a/grip1.
- trioa/triob activates rhoca group and rac1a/rac1b.
- lrfn5b/lrfn5a binds ptprdb group.
- lrrc4bb/lrrc4ba binds ptprdb group.
- lrrc4cb/lrrc4ca binds ptprfb/ptprfa.
- ncam2b/ncam1b/ncam1a binds cntn2.
- l1cama binds cntn2.
- nrcama binds cntn2.
- appa/appb binds cntn2.
- ptprz1a/ptprz1b binds cntn2.
- cntnap2b group (cntnap2b, 132839928 [CNTNAP2], 132840416 [CNTNAP2], 132840451 [CNTNAP2]) activates cntn2.
- nphs1 binds nphs1 and kirrel1a group (kirrel1a, kirrel3b, kirrel2, kirrel3a, kirrel1b).
- kirrel1a group activates cd2ap, tjp1a/tjp1b, nck1b, the complex of pard3aa + pard6gb group + prkci and caskb/caska.
- nck1b indirectly activates wasla/waslb.
- wasla/waslb indirectly activates arpc5la group (arpc5la, arpc5b, arpc5a, arpc4l, arpc4, arpc3, arpc1a, arpc1b, actr3b, actr3, actr2a, actr2b, arpc2, zgc:86896, zgc:101810).
- arpc5la group activates actb1/actb2.
- tjp1a/tjp1b indirectly activates magi1b group (magi1b, magi1a, magi2b, magi2a).
- magi1b group activates actb1/actb2.
- cd2ap indirectly activates nphs2.
- nphs2 activates trpc6b/trpc6a and actb1/actb2.
- nphs1 activates cd2ap, tjp1a/tjp1b and the complex of pard3aa + pard6gb group + prkci.
- kirrel1a group binds nphs1 and kirrel1a group.
- ntrk3b/ntrk3a binds ptprsb/ptprsa.
- ptprsb/ptprsa activates ctnnb1/132860692 [CTNNB1] by dephosphorylation.
- ctnnb1/132860692 [CTNNB1] binds 132838501 [CDH1].
- slitrk5 group (slitrk5, slitrk5b, slitrk6, slitrk2, 132839416 [SLITRK1]) binds ptprsb/ptprsa.
- il1rapl1a/132839025 [IL1RAPL] binds ptprdb/132841737 [PTPRD].
- ptprdb/132841737 [PTPRD] activates mtss2b group (mtss2b, mtss1, mtss1la, 132846294 [MTSS1], 132856575 [MTSS1]).
- 132857910 [IL1RAP] binds ptprdb/132841737 [PTPRD].
- nlgn4xa group (nlgn4xa, nlgn3b, nlgn2a, nlgn4xb, nlgn1, nlgn3a, nlgn2b) binds ptprdb/132841737 [PTPRD].
- mpz binds mpz.
- mpz activates pmp22a/pmp22b and mbpa/132848838 [MBP].
- rhoaa group (rhoca, rhoaa, rhocb, rhoab, rhoac, rac1a, rac1b, 132837815 [RHOA]) indirectly activates ptk2aa/ptk2ab, bcar1, 132854148 [PXN] and mylk3 group (mylk3, mylk4b, mylkb, mylk4a, mylka, mylk5, mylk2, 132846377 [MYLK]).
- rhoaa group activates msna/ezra/132839157 [RDX] and actn1/132843449 [ACTN1_4].
- actn1/132843449 [ACTN1_4] binds actb1/actb2.
- msna/ezra/132839157 [RDX] binds actb1/actb2.
- prkcaa group (prkcaa, prkcab, prkcba, prkcbb, prkcg) indirectly activates mapk14b group (mapk14b, mapk12a, mapk13, mapk14a, mapk12b, mapk11, zgc:171775), mapk8b group (mapk8b, mapk8a, mapk9, mapk10) and mapk1/mapk3.
- slitrk3b group (slitrk3b, slitrk3a, slitrk2, 132839416 [SLITRK1]) binds ptprdb/132841737 [PTPRD].
- nectin3a group (nectin3a, nectin3b, nectin1b, nectin1a, nectin4b, nectin4a) binds nectin1b/nectin1a.
- nectin1b/nectin1a activates afdna.
- afdna activates lmo7a, ssx2ipa/si:ch211-286b5.4/132841622 [SSX2IP], actn1/132843449 [ACTN1_4], 132847523 [SORBS1], vcla/132861697 [VCL] and cdc42/cdc42l2/132842925 [CDC42].
- ssx2ipa/si:ch211-286b5.4/132841622 [SSX2IP] activates actb1/actb2.
- lmo7a activates actb1/actb2.
- actn1/132843449 [ACTN1_4] activates actb1/actb2.
- cdc42/cdc42l2/132842925 [CDC42] indirectly activates iqgap1.
- rap1ab/rap1aa/rap1b indirectly activates iqgap1.
- 132847523 [SORBS1] activates actb1/actb2.
- vcla/132861697 [VCL] activates actb1/actb2.
- nectin3a/nectin3b/si:ch73-22o12.1 binds si:ch73-22o12.1.
- si:ch73-22o12.1 activates afdna.
- 132840864 [TIGIT] binds si:ch73-22o12.1.
- cd226 binds si:ch73-22o12.1.
- nectin3b group (nectin3a, nectin3b, nectin1b, nectin1a, nectin4b, nectin4a, si:ch73-22o12.1) binds nectin3a/nectin3b.
- nectin3a/nectin3b activates afdna.
- 132840864 [TIGIT] binds nectin3a/nectin3b.
- nectin1b group (nectin1b, nectin1a, nectin4b, nectin4a) binds nectin4b/nectin4a.
- nectin4b/nectin4a activates afdna.
- cadm4 group (cadm4, cadm1b, cadm1a, cadm2b, cadm2a, cadm3, nectin1b, nectin1a) binds cadm3.
- cadm3 activates caskb/caska, mpp3b group (mpp3b, mpp3a, pals2b, pals2a) and epb41l3a group.
- mpp3b group indirectly activates actb1/actb2.
- caskb/caska indirectly activates actb1/actb2.
- epb41l3a group indirectly activates actb1/actb2.
- cadm1b group (cadm1b, cadm1a, cadm2b, cadm2a, nectin3a, nectin3b, cadm3) binds cadm1b/cadm1a.
- cadm1b/cadm1a activates caskb/caska, mpp3b group and epb41l3a group.
- 132841652 [CD84]/132848012 [CD84] binds 132841652 [CD84]/132848012 [CD84].
- 132841652 [CD84]/132848012 [CD84] activates sh2d1aa/sh2d1ab/132839798 [SH2D1A], si:ch73-264p11.1, ptpn6/ptpn11b/ptpn11a, inpp5d and csk/132851440 [CSK].
- sh2d1aa/sh2d1ab/132839798 [SH2D1A] activates fyna/fynb/lck.
- fyna/fynb/lck activates prkcq and inpp5d by phosphorylation.
- inpp5d indirectly activates dok1a group (dok1a, dok1b, dok2, 132863532 [DOK2]).
- dok1a group indirectly activates rasa1a.
- si:ch73-264p11.1 activates fyna/fynb.
- fyna/fynb activates plcg1/plcg2 by phosphorylation.
- plcg1/plcg2 indirectly activates Calcium cation.
- plcg1/plcg2 indirectly activates mapk1/mapk3.
- 132863040 [CRTAM] binds cadm1b/cadm1a.
- si:ch73-22o12.1 binds cd226.
- cd226 activates the complex of zmp:0000001082/itgb2 + fyna/fynb and grb2a/grb2b.
- grb2a/grb2b activates lcp2a.
- grb2a/grb2b indirectly activates pik3r1 group (pik3r1, pik3r3b, pik3cb, pik3ca, pik3cd, zgc:158659).
- pik3r1 group indirectly activates akt3b group.
- akt3b group inhibits foxo1a/foxo1b by phosphorylation.
- 132857755 [CD80] binds si:dkey-1h24.6/132850694 [CD28].
- si:dkey-1h24.6/132850694 [CD28] activates pik3r1 group and grb2a/grb2b.
- pik3r1 group indirectly activates pdpk1b/pdpk1a.
- pdpk1b/pdpk1a indirectly activates akt3b group.
- nectin3a/nectin3b/si:ch73-22o12.1 binds 132840864 [TIGIT].
- 132840864 [TIGIT] activates grb2a/grb2b.
- grb2a/grb2b activates inpp5d.
- inpp5d indirectly inhibits map2k1/map2k2b/map2k2a, pik3r1 group and traf6.

[Genes]
- mylk3 (132839033): myosin light chain kinase 3 isoform X1 [K00907; EC 2.7.11.18]
- mylk4b (132842431): myosin light chain kinase family member 4 [K00907; EC 2.7.11.18]
- mylkb (132844814): myosin light chain kinase, smooth muscle [K00907; EC 2.7.11.18]
- 132846377: myosin light chain kinase, smooth muscle-like isoform X1 [K00907; EC 2.7.11.18]
- mylk4a (132848993): myosin light chain kinase 2, skeletal/cardiac muscle isoform X1 [K00907; EC 2.7.11.18]
- mylka (132850206): myosin light chain kinase, smooth muscle isoform X1 [K00907; EC 2.7.11.18]
- mylk5 (132861542): myosin light chain kinase, smooth muscle isoform X1 [K00907; EC 2.7.11.18]
- mylk2 (132862183): myosin light chain kinase 2, skeletal/cardiac muscle isoform X1 [K00907; EC 2.7.11.18]
- pik3cb (132847479): phosphatidylinositol 4,5-bisphosphate 3-kinase catalytic subunit beta isoform isoform X1 [K00922; EC 2.7.1.153]
- pik3ca (132853632): phosphatidylinositol 4,5-bisphosphate 3-kinase catalytic subunit alpha isoform isoform X1 [K00922; EC 2.7.1.153]
- pik3cd (132861876): phosphatidylinositol 4,5-bisphosphate 3-kinase catalytic subunit delta isoform [K00922; EC 2.7.1.153]
- zgc:158659 (132862683): phosphatidylinositol 4,5-bisphosphate 3-kinase catalytic subunit alpha isoform [K00922; EC 2.7.1.153]
- plcg1 (132861800): 1-phosphatidylinositol 4,5-bisphosphate phosphodiesterase gamma-1 isoform X1 [K01116; EC 3.1.4.11]
- ctnnb1 (132845822): catenin beta-1 isoform X1 [K02105]
- 132860692: catenin beta 1 [K02105]
- pik3r1 (132840612): phosphoinositide-3-kinase regulatory subunit alpha/beta/delta [K02649]
- pik3r3b (132844284): phosphoinositide-3-kinase regulatory subunit alpha/beta/delta [K02649]
- prkcaa (132844847): protein kinase C, alpha, a isoform X1 [K02677; EC 2.7.11.13]
- prkcab (132860690): protein kinase C alpha type isoform X1 [K02677; EC 2.7.11.13]
- gsk3bb (132839315): glycogen synthase kinase 3 beta, genome duplicate b isoform X1 [K03083; EC 2.7.11.26]
- gsk3ba (132850410): glycogen synthase kinase-3 beta isoform X1 [K03083; EC 2.7.11.26]
- inpp5d (132844367): phosphatidylinositol 3,4,5-trisphosphate 5-phosphatase 1 isoform X1 [K03084; EC 3.1.3.86]
- traf6 (132838745): TNF receptor-associated factor 6 [K03175; EC 2.3.2.27]
- fga (132839208): fibrinogen alpha chain [K03903]
- fgb (132839606): fibrinogen beta chain [K03904]
- fgg (132841624): fibrinogen gamma chain [K03905]
- pard3aa (132845562): partitioning defective protein 3 [K04237]
- rasa1a (132855345): ras GTPase-activating protein 1 isoform X1 [K04352]
- rap1ab (132838122): ras-related protein rap1ab [K04353]
- rap1aa (132853270): RAP1A, member of RAS oncogene family a [K04353]
- fgfr1a (132853271): fibroblast growth factor receptor 1-A isoform X1 [K04362; EC 2.7.10.1]
- grb2a (132844070): growth factor receptor-bound protein 2a [K04364]
- grb2b (132860845): growth factor receptor-bound protein 2b [K04364]
- map2k1 (132851235): dual specificity mitogen-activated protein kinase kinase 1 [K04368; EC 2.7.12.2]
- map2k2b (132845593): dual specificity mitogen-activated protein kinase kinase 2b [K04369; EC 2.7.12.2]
- map2k2a (132853123): dual specificity mitogen-activated protein kinase kinase 2a [K04369; EC 2.7.12.2]
- mapk1 (132854450): mitogen-activated protein kinase 1 [K04371; EC 2.7.11.24]
- mapk3 (132861356): mitogen-activated protein kinase 3 [K04371; EC 2.7.11.24]
- rac1a (132840369): ras-related C3 botulinum toxin substrate 1 [K04392]
- rac1b (132861415): ras-related C3 botulinum toxin substrate 1b [K04392]
- cdc42 (132838119): cell division control protein 42 homolog isoform X1 [K04393]
- 132842925: cell division control protein 42 homolog [K04393]
- cdc42l2 (132862555): cell division cycle 42 like 2 [K04393]
- pak1 (132851015): serine/threonine-protein kinase PAK 1 [K04409; EC 2.7.11.1]
- pak2a (132848157): serine/threonine-protein kinase PAK 2a isoform X1 [K04410; EC 2.7.11.1]
- pak2b (132854244): serine/threonine-protein kinase PAK 2b [K04410; EC 2.7.11.1]
- mapk8b (132841492): mitogen-activated protein kinase 8 isoform X1 [K04440; EC 2.7.11.24]
- mapk8a (132847307): mitogen-activated protein kinase 8 isoform X1 [K04440; EC 2.7.11.24]
- mapk9 (132859543): mitogen-activated protein kinase 9 isoform X1 [K04440; EC 2.7.11.24]
- mapk10 (132860001): mitogen-activated protein kinase 10 isoform X1 [K04440; EC 2.7.11.24]
- mapk14b (132837957): mitogen-activated protein kinase 14B isoform X1 [K04441; EC 2.7.11.24]
- mapk12a (132851350): mitogen-activated protein kinase 12 [K04441; EC 2.7.11.24]
- mapk13 (132853306): mitogen-activated protein kinase 13 [K04441; EC 2.7.11.24]
- mapk14a (132854215): mitogen-activated protein kinase 14A isoform X1 [K04441; EC 2.7.11.24]
- mapk12b (132858678): mitogen-activated protein kinase 12b [K04441; EC 2.7.11.24]
- mapk11 (132859153): mitogen-activated protein kinase 11 [K04441; EC 2.7.11.24]
- zgc:171775 (132862078): STKc_p38 domain-containing protein [K04441; EC 2.7.11.24]
- akt3b (132839788): RAC-gamma serine/threonine-protein kinase [K04456; EC 2.7.11.1]
- akt3a (132847151): RAC-gamma serine/threonine-protein kinase isoform X1 [K04456; EC 2.7.11.1]
- akt2 (132851059): RAC-beta serine/threonine-protein kinase [K04456; EC 2.7.11.1]
- akt1 (132852758): RAC-alpha serine/threonine-protein kinase [K04456; EC 2.7.11.1]
- 132837815: rho-related GTP-binding protein RhoA-B-like [K04513]
- rhoca (132844546): ras homolog family member Ca [K04513]
- rhoaa (132853205): rho-related GTP-binding protein RhoA-A [K04513]
- rhocb (132853369): rho-related GTP-binding protein RhoA-D [K04513]
- rhoab (132854163): rho-related GTP-binding protein RhoA-B [K04513]
- rhoac (132862012): rho-related GTP-binding protein RhoA-C [K04513]
- appa (132839759): amyloid beta A4 protein [K04520]
- appb (132850130): amyloid beta A4 protein [K04520]
- 132857910: interleukin-1 receptor accessory protein [K04723]
- scn8ab (132844107): voltage-gated sodium channel type VIII alpha [K04840]
- scn8aa (132861917): voltage-gated sodium channel type VIII alpha [K04840]
- 132855887: potassium voltage-gated channel Shaker-related subfamily A member 1 [K04874]
- kcna1b (132859273): potassium voltage-gated channel Shaker-related subfamily A member 1 [K04874]
- 132843960: potassium voltage-gated channel Shaker-related subfamily A member 2 [K04875]
- kcna2b (132861879): potassium voltage-gated channel Shaker-related subfamily A member 2 [K04875]
- kcna4 (132838696): potassium voltage-gated channel Shaker-related subfamily A member 4 [K04877]
- kcnq2b (132844597): potassium voltage-gated channel KQT-like subfamily member 2 [K04927]
- kcnq2a (132853501): potassium voltage-gated channel KQT-like subfamily member 2 [K04927]
- kcnq3 (132847215): potassium voltage-gated channel KQT-like subfamily member 3 [K04928]
- trpc6b (132851689): transient receptor potential cation channel subfamily C member 6 [K04969]
- trpc6a (132859558): transient receptor potential cation channel subfamily C member 6 [K04969]
- kdr (132843454): vascular endothelial growth factor receptor 2 [K05098; EC 2.7.10.1]
- ntrk3b (132855571): NT-3 growth factor receptor isoform X1 [K05101; EC 2.7.10.1]
- ntrk3a (132855815): NT-3 growth factor receptor [K05101; EC 2.7.10.1]
- 132839025: interleukin 1 receptor accessory protein-like [K05170]
- il1rapl1a (132850611): interleukin 1 receptor accessory protein-like [K05170]
- 132857755: uncharacterized protein LOC132857755 isoform X1 [K05412]
- zgc:158689 (132846387): BAI1-associated protein 2 [K05627]
- baiap2a (132860943): BAI1-associated protein 2 [K05627]
- baiap2b (132863225): BAI1-associated protein 2 [K05627]
- magi2b (132855473): atrophin-1 interacting protein 1 [K05629]
- magi2a (132859399): atrophin-1 interacting protein 1 [K05629]
- magi1b (132837764): atrophin-1 interacting protein 3 (BAI1-associated protein 1) [K05631]
- magi1a (132853426): atrophin-1 interacting protein 3 (BAI1-associated protein 1) [K05631]
- 132838501: B-cadherin-like [K05689]
- actb1 (132839229): actin, cytoplasmic 1 [K05692]
- actb2 (132863893): actin, cytoplasmic 2 [K05692]
- ptprfb (132844003): receptor-type tyrosine-protein phosphatase F isoform X1 [K05695; EC 3.1.3.48]
- ptprfa (132844422): protein tyrosine phosphatase receptor type Fa isoform X1 [K05695; EC 3.1.3.48]
- ptpn6 (132846297): tyrosine-protein phosphatase non-receptor type 6 [K05697; EC 3.1.3.48]
- 132843449: alpha-actinin-4 isoform X1 [K05699]
- actn1 (132846818): alpha-actinin-1 isoform X1 [K05699]
- vcla (132847401): vinculin a isoform X1 [K05700]
- 132861697: vinculin-like [K05700]
- tjp1a (132838937): tight junction protein ZO-1 isoform X1 [K05701]
- tjp1b (132856835): tight junction protein ZO-1 isoform X1 [K05701]
- afdna (132843082): afadin [K05702]
- fyna (132852929): tyrosine-protein kinase fyna [K05703; EC 2.7.10.2]
- fynb (132854468): tyrosine-protein kinase fynb isoform X1 [K05703; EC 2.7.10.2]
- 132837738: proto-oncogene tyrosine-protein kinase Src isoform X1 [K05704; EC 2.7.10.2]
- src (132862044): proto-oncogene tyrosine-protein kinase Src [K05704; EC 2.7.10.2]
- zmp:0000001082 (132839269): integrin alpha-D [K05718]
- itgb1a (132845567): integrin beta-1a isoform X1 [K05719]
- 132847472: integrin beta-1-like [K05719]
- ptk2aa (132837600): protein tyrosine kinase 2aa isoform X1 [K05725; EC 2.7.10.2]
- ptk2ab (132845908): focal adhesion kinase 1 isoform X1 [K05725; EC 2.7.10.2]
- bcar1 (132851182): breast cancer anti-estrogen resistance 1 [K05726]
- 132851440: tyrosine-protein kinase CSK [K05728; EC 2.7.10.4]
- csk (132855838): tyrosine-protein kinase CSK [K05728; EC 2.7.10.4]
- 132840645: serine/threonine-protein kinase PAK 3-like isoform X1 [K05733; EC 2.7.11.1]
- pak4 (132857999): serine/threonine-protein kinase PAK 4 [K05734; EC 2.7.11.1]
- pak6b (132843198): serine/threonine-protein kinase PAK 6b isoform X1 [K05735; EC 2.7.11.1]
- 132852082: serine/threonine-protein kinase PAK 6 [K05735; EC 2.7.11.1]
- pak5 (132843281): serine/threonine-protein kinase PAK 5 isoform X1 [K05736; EC 2.7.11.1]
- git1 (132857645): G protein-coupled receptor kinase interactor 1 [K05737]
- arpc5la (132853846): actin related protein 2/3 complex, subunit 5-like, a [K05754]
- arpc5b (132855011): actin-related protein 2/3 complex subunit 5b [K05754]
- arpc5a (132858328): actin-related protein 2/3 complex subunit 5a [K05754]
- arpc4l (132838298): actin related protein 2/3 complex, subunit 4, like [K05755]
- arpc4 (132844451): actin-related protein 2/3 complex subunit 4 [K05755]
- arpc3 (132860042): actin-related protein 2/3 complex subunit 3 [K05756]
- zgc:86896 (132861563): actin-related protein 2/3 complex subunit 1A-A [K05757]
- arpc1a (132863974): actin-related protein 2/3 complex subunit 1A [K05757]
- arpc1b (132863975): actin-related protein 2/3 complex subunit 1B [K05757]
- arpc2 (132850421): actin-related protein 2/3 complex subunit 2 [K05758]
- 132854148: paxillin-like isoform X1 [K05760]
- 132839157: radixin isoform X1 [K05762]
- msna (132840930): moesin a [K05763]
- lyn (132848143): tyrosine-protein kinase Lyn isoform X1 [K05854; EC 2.7.10.2]
- 132848471: tyrosine-protein kinase Lyn-like [K05854; EC 2.7.10.2]
- lck (132852035): tyrosine-protein kinase Lck [K05856; EC 2.7.10.2]
- plcg2 (132851365): 1-phosphatidylinositol 4,5-bisphosphate phosphodiesterase gamma-2 [K05859; EC 3.1.4.11]
- prkci (132848174): protein kinase C iota type [K06069; EC 2.7.11.13]
- nectin1b (132851060): nectin cell adhesion molecule 1b [K06081]
- nectin1a (132860006): nectin cell adhesion molecule 1a isoform X1 [K06081]
- lmo7a (132850189): F-box protein 20 [K06084]
- si:ch211-286b5.4 (132839507): synovial sarcoma, X breakpoint 2 interacting protein [K06085]
- 132841622: synovial sarcoma, X breakpoint 2 interacting protein [K06085]
- ssx2ipa (132849179): synovial sarcoma, X breakpoint 2 interacting protein [K06085]
- 132847523: sorbin and SH3 domain containing protein 1 [K06086]
- f11r.1 (132840994): F11 receptor, tandem duplicate 1 isoform X1 [K06089]
- pard6gb (132842728): partitioning defective protein 6 [K06093]
- pard6ga (132846263): partitioning defective protein 6 [K06093]
- pard6a (132851189): partitioning defective protein 6 [K06093]
- pard6b (132861987): partitioning defective protein 6 [K06093]
- 132841761: multiple PDZ domain protein [K06095]
- 132853898: tight junction protein 2 [K06098]
- tjp2a (132863738): tight junction protein 2 [K06098]
- caskb (132844750): calcium/calmodulin-dependent serine protein kinase b isoform X1 [K06103; EC 2.7.11.1]
- caska (132850149): peripheral plasma membrane protein CASK isoform X1 [K06103; EC 2.7.11.1]
- sptan1 (132859660): spectrin alpha chain, non-erythrocytic 1 isoform X1 [K06114]
- sptbn4a (132841356): spectrin beta chain, non-erythrocytic 4 [K06115]
- 132841832: spectrin beta chain, non-erythrocytic 1-like isoform X1 [K06115]
- 132851040: spectrin beta chain, non-erythrocytic 4-like isoform X1 [K06115]
- sptbn5 (132852791): spectrin beta chain, non-erythrocytic 5 isoform X1 [K06115]
- sptbn1 (132853003): spectrin beta chain, non-erythrocytic 1 isoform X1 [K06115]
- pdpk1b (132846426): 3-phosphoinositide-dependent protein kinase 1 isoform X1 [K06276; EC 2.7.11.1]
- pdpk1a (132863980): 3-phosphoinositide-dependent protein kinase 1a [K06276; EC 2.7.11.1]
- 132862687: SLAM family member 5-like isoform X1 [K06449]
- 132862713: uncharacterized protein LOC132862713 isoform X1 [K06449]
- 132841546: integrin alpha-M-like [K06461]
- 132841547: integrin alpha-M-like isoform X1 [K06461]
- 132841548: integrin alpha-M-like isoform X1 [K06461]
- itgam.2 (132841549): integrin alpha-M [K06461]
- itgb2 (132850348): integrin beta-2 [K06464]
- si:dkey-1h24.6 (132839338): T-cell-specific surface glycoprotein CD28 [K06470]
- 132850694: uncharacterized protein LOC132850694 [K06470]
- itga4 (132850434): integrin alpha-4 [K06483]
- itga5 (132862154): integrin alpha-5 [K06484]
- ncam2b (132850128): neural cell adhesion molecule 2 isoform X1 [K06491]
- ncam1b (132858173): neural cell adhesion molecule 1b isoform X1 [K06491]
- ncam1a (132859687): neural cell adhesion molecule 1a isoform X1 [K06491]
- itgb3a (132861684): integrin beta-3a [K06493]
- itgb3b (132862591): integrin beta-3b [K06493]
- 132841652: SLAM family member 8-like isoform X1 [K06511]
- 132848012: uncharacterized protein LOC132848012 [K06511]
- si:ch73-22o12.1 (132846131): nectin-2 isoform X1 [K06531]
- l1cama (132862075): neural cell adhesion molecule L1.2 isoform X1 [K06550]
- 132841918: C-type lectin domain family 4 member M-like [K06563]
- 132841919: C-type lectin domain family 4 member M-like isoform X1 [K06563]
- cd226 (132840152): CD226 antigen [K06567]
- nectin3a (132858089): nectin-3-like protein isoform X1 [K06592]
- nectin3b (132860147): nectin-3-like protein isoform X1 [K06592]
- nectin4b (132845676): poliovirus receptor-related 4 [K06593]
- nectin4a (132848510): poliovirus receptor-related 4 [K06593]
- abl1 (132840762): tyrosine-protein kinase ABL1 isoform X1 [K06619; EC 2.7.10.2]
- nrp1a (132845566): neuropilin-1a isoform X1 [K06724]
- 132847459: neuropilin-1a-like isoform X1 [K06724]
- jam2a (132839749): junctional adhesion molecule 2A [K06735]
- jam2b (132850643): junctional adhesion molecule 2b [K06735]
- cdh2 (132843356): cadherin-2 [K06736]
- 132848956: cadherin-2-like [K06736]
- robo1 (132857669): roundabout, axon guidance receptor 1 [K06753]
- 132862999: roundabout, axon guidance receptor 1 [K06753]
- robo2 (132857829): roundabout homolog 2 isoform X1 [K06754]
- 132863482: roundabout homolog 2-like [K06754]
- 132858335: roundabout, axon guidance receptor 3 [K06755]
- robo3 (132863176): roundabout, axon guidance receptor 3 [K06755]
- nrcama (132857128): neuronal cell adhesion molecule [K06756]
- nfasca (132838066): neurofascin [K06757]
- nfascb (132862362): neurofascin [K06757]
- cntn1a (132856861): contactin 1 [K06759]
- cntn1b (132858829): contactin 1 [K06759]
- cntn2 (132838366): contactin 2 [K06760]
- dcc (132841293): deleted in colorectal carcinoma [K06765]
- mpz (132847092): myelin protein zero [K06770]
- 132841737: receptor-type tyrosine-protein phosphatase delta-like isoform X1 [K06777; EC 3.1.3.48]
- ptprdb (132841884): protein tyrosine phosphatase receptor type Db isoform X1 [K06777; EC 3.1.3.48]
- ptprsb (132846153): receptor-type tyrosine-protein phosphatase S isoform X1 [K06778; EC 3.1.3.48]
- ptprsa (132854102): receptor-type tyrosine-protein phosphatase S isoform X1 [K06778; EC 3.1.3.48]
- cadm3 (132847071): cell adhesion molecule 3 [K06780]
- cadm1b (132857988): cell adhesion molecule 1 [K06781]
- cadm1a (132859587): cell adhesion molecule 1 [K06781]
- cadm2b (132858413): cell adhesion molecule 2 [K06782]
- cadm2a (132863429): cell adhesion molecule 2 [K06782]
- cadm4 (132846223): cell adhesion molecule 4 [K06783]
- robo4 (132863406): roundabout, axon guidance receptor 4 [K06784]
- jam3a (132858406): junctional adhesion molecule 3 [K06785]
- jam3b (132859590): junctional adhesion molecule 3 [K06785]
- igsf5a (132863448): junctional adhesion molecule 4 [K06786]
- esamb (132858424): endothelial cell adhesion molecule [K06787]
- esama (132863089): endothelial cell adhesion molecule [K06787]
- vsig8b (132854012): coxsackievirus and adenovirus receptor [K06788]
- cxadr (132863126): coxsackievirus and adenovirus receptor [K06788]
- vsig8a (132863497): coxsackievirus and adenovirus receptor [K06788]
- clmpb (132851418): adipocyte-specific adhesion molecule [K06789]
- clmpa (132863686): adipocyte-specific adhesion molecule [K06789]
- nrp2a (132839130): neuropilin 2 [K06819]
- nrp2b (132850301): neuropilin 2 [K06819]
- 132837787: plexin A [K06820]
- plxna1b (132844514): plexin A [K06820]
- plxna3 (132853219): plexin A [K06820]
- plxna4 (132859323): plexin A [K06820]
- plxna2 (132862131): plexin A [K06820]
- slit1a (132841806): slit 1 [K06838]
- slit2 (132841703): slit 2 [K06839]
- ntn1a (132845070): netrin 1 [K06843]
- ntn2 (132845455): netrin 1 [K06843]
- ntn1b (132861369): netrin 1 [K06843]
- foxo1a (132857642): forkhead box protein O1 [K07201]
- foxo1b (132863404): forkhead box protein O1 [K07201]
- ptpn11b (132862526): tyrosine-protein phosphatase non-receptor type 11b isoform X1 [K07293; EC 3.1.3.48]
- ptpn11a (132863138): tyrosine-protein phosphatase non-receptor type 11 [K07293; EC 3.1.3.48]
- lcp2a (132859527): lymphocyte cytosolic protein 2 [K07361]
- nck1b (132845538): NCK adaptor protein 1 [K07365]
- 132837750: tubulin alpha-1A chain-like [K07374]
- 132837752: tubulin alpha-1B chain-like [K07374]
- tuba8l2 (132839115): tubulin, alpha 8 like 2 [K07374]
- 132842448: tubulin alpha-1B chain-like [K07374]
- tuba8l3 (132850306): tubulin, alpha 8 like 3 [K07374]
- tuba5 (132853328): tubulin alpha 5 isoform X1 [K07374]
- tuba1a (132861850): tubulin alpha-1A chain [K07374]
- 132861861: tubulin alpha chain [K07374]
- 132861910: tubulin alpha chain-like [K07374]
- 132861911: tubulin alpha chain-like [K07374]
- 132862631: tubulin alpha chain-like [K07374]
- 132862632: tubulin alpha chain-like [K07374]
- 132863979: tubulin alpha-1B chain-like [K07374]
- 132864001: tubulin alpha-8 chain-like [K07374]
- 132839508: tubulin beta-4B chain-like [K07375]
- 132840630: tubulin beta-4B chain-like isoform X1 [K07375]
- 132840631: tubulin beta chain-like [K07375]
- 132840638: tubulin beta-4B chain-like [K07375]
- 132840640: tubulin beta-4B chain-like isoform X1 [K07375]
- 132840641: tubulin beta-4B chain [K07375]
- 132840643: tubulin beta-4B chain-like isoform X1 [K07375]
- 132840647: tubulin beta-4B chain-like isoform X1 [K07375]
- 132840677: tubulin beta-4B chain isoform X1 [K07375]
- tubb1 (132844731): tubulin beta-1 chain [K07375]
- tubb6 (132845561): tubulin, beta 6 class V [K07375]
- 132846139: tubulin beta chain isoform X1 [K07375]
- 132846140: tubulin beta chain-like isoform X1 [K07375]
- 132849186: tubulin beta chain-like [K07375]
- 132851812: LOW QUALITY PROTEIN: tubulin beta-4 chain-like [K07375]
- tubb2b (132853214): tubulin beta-2b chain [K07375]
- tubb4bb (132856398): tubulin beta-4b chain [K07375]
- tubb4bl (132864160): tubulin beta-4B chain [K07375]
- nlgn4xa (132839645): neuroligin [K07378]
- nlgn3b (132840764): neuroligin [K07378]
- nlgn2a (132848780): neuroligin [K07378]
- nlgn4xb (132849773): neuroligin [K07378]
- nlgn1 (132853585): neuroligin [K07378]
- nlgn3a (132856032): neuroligin [K07378]
- nlgn2b (132862902): neuroligin [K07378]
- cntnap1 (132861514): contactin-associated protein 1 [K07379]
- 132839928: contactin-associated protein-like 2 [K07380]
- 132840416: contactin-associated protein-like 2 [K07380]
- 132840451: contactin-associated protein-like 2 [K07380]
- cntnap2b (132844751): contactin-associated protein-like 2b [K07380]
- unc5b (132847348): netrin receptor unc-5 [K07521]
- unc5db (132855113): netrin receptor unc-5 [K07521]
- unc5da (132859808): netrin receptor unc-5 [K07521]
- unc5a (132861282): netrin receptor unc-5 [K07521]
- unc5cb (132863044): netrin receptor unc-5 [K07521]
- lrrc4cb (132838744): netrin-G1 ligand [K07523]
- lrrc4ca (132857031): netrin-G1 ligand [K07523]
- srgap2 (132837859): SLIT-ROBO Rho GTPase activating protein [K07526]
- srgap3 (132844481): SLIT-ROBO Rho GTPase activating protein [K07526]
- srgap1a (132851312): SLIT-ROBO Rho GTPase activating protein [K07526]
- srgap1b (132858687): SLIT-ROBO Rho GTPase activating protein [K07526]
- arhgap4b (132862825): SLIT-ROBO Rho GTPase activating protein [K07526]
- rap1b (132859455): ras-related protein Rap-1b [K07836]
- arf6a (132843270): ADP-ribosylation factor 6a [K07941]
- arf6b (132852467): ADP-ribosylation factor 6b [K07941]
- si:ch73-264p11.1 (132840344): SH2 domain-containing protein 1B [K07989]
- 132839798: SH2 domain-containing protein 1A [K07990]
- sh2d1aa (132840620): SH2 domain-containing protein 1A [K07990]
- sh2d1ab (132856346): SH2 domain-containing protein 1A [K07990]
- ezra (132852568): ezrin a [K08007]
- rapgef2a (132841895): rap guanine nucleotide exchange factor 2 isoform X1 [K08018]
- rapgef2b (132855978): rap guanine nucleotide exchange factor 2 isoform X1 [K08018]
- rapgef6 (132859531): Rap guanine nucleotide exchange factor 6 [K08020]
- ptprz1a (132856772): receptor-type tyrosine-protein phosphatase zeta isoform X1 [K08114; EC 3.1.3.48]
- ptprz1b (132859254): receptor-type tyrosine-protein phosphatase zeta isoform X1 [K08114; EC 3.1.3.48]
- trioa (132837423): triple functional domain protein isoform X1 [K08810; EC 2.7.11.1]
- triob (132846466): triple functional domain protein isoform X1 [K08810; EC 2.7.11.1]
- ank2a (132842040): ankyrin-2 [K09255]
- ank3b (132841607): ankyrin-3 isoform X1 [K09259]
- 132851927: ankyrin-3-like [K09259]
- 132842641: myosin-9-like isoform X1 [K10352]
- 132845065: myosin-10 isoform X1 [K10352]
- 132845072: myosin-9-like [K10352]
- myh11a (132845085): myosin-11a isoform X1 [K10352]
- dynll1 (132853255): dynein light chain 1, cytoplasmic [K10418]
- dynll2a (132857749): dynein, light chain, LC8-type 2a [K10418]
- dynll2b (132860298): dynein, light chain, LC8-type 2b [K10418]
- map2 (132850491): microtubule-associated protein 2 isoform X1 [K10430]
- myl6 (132844140): myosin light polypeptide 6 [K12751]
- zgc:153867 (132861838): myosin light polypeptide 6 isoform X1 [K12751]
- myl9b (132844509): myosin regulatory light polypeptide 9b [K12755]
- myl9a (132862602): myosin regulatory light polypeptide 9 [K12755]
- 132848391: myosin regulatory light chain 2, smooth muscle minor isoform [K12757]
- myl12.1 (132848465): myosin, light chain 12, genome duplicate 1 [K12757]
- cd2ap (132843516): CD2-associated protein [K13738]
- dok1a (132847537): docking protein 1 [K14752]
- dok1b (132848719): docking protein 1b [K14752]
- rims1b (132839867): regulating synaptic membrane exocytosis protein 1 [K15291]
- 132847369: regulating synaptic membrane exocytosis protein 1 [K15291]
- erc1a (132855568): ELKS/RAB6-interacting/CAST family member 1 [K16072]
- erc1b (132858672): ELKS/RAB6-interacting/CAST family member 1 [K16072]
- 132840864: T-cell immunoreceptor with Ig and ITIM domains [K16350]
- lrfn5b (132843275): leucine-rich repeat and fibronectin type-III domain-containing protein 5 [K16358]
- lrfn5a (132852992): leucine-rich repeat and fibronectin type-III domain-containing protein 5 [K16358]
- lrrc4bb (132845453): netrin-G3 ligand [K16360]
- lrrc4ba (132860624): netrin-G3 ligand [K16360]
- 132863040: cytotoxic and regulatory T-cell molecule [K16361]
- gldn (132851741): gliomedin [K16364]
- iqgap1 (132839045): ras GTPase-activating-like protein IQGAP1 [K16848]
- actr2a (132839810): actin-related protein 2-A [K17260]
- actr2b (132847082): actin-related protein 2-B [K17260]
- zgc:101810 (132848909): actin-related protein 2-B [K17260]
- mbpa (132837592): myelin basic protein [K17269]
- 132848838: myelin basic protein-like isoform X1 [K17269]
- prkcq (132859038): protein kinase C theta type isoform X1 [K18052; EC 2.7.11.13]
- nphs2 (132841913): podocin [K18268]
- actr3b (132845516): actin-related protein 3B [K18584]
- actr3 (132850285): actin-related protein 3 [K18584]
- pmp22a (132860920): peripheral myelin protein 22 [K19289]
- pmp22b (132862675): peripheral myelin protein 22 [K19289]
- prkcba (132839183): protein kinase C, beta a isoform X1 [K19662; EC 2.7.11.13]
- prkcbb (132861454): protein kinase C beta type isoform X1 [K19662; EC 2.7.11.13]
- prkcg (132845349): protein kinase C gamma type [K19663; EC 2.7.11.13]
- mtss2b (132838513): metastasis suppressor protein 1 [K20128]
- mtss1 (132844714): metastasis suppressor protein 1 [K20128]
- 132846294: metastasis suppressor protein 1 [K20128]
- mtss1la (132851349): metastasis suppressor protein 1 [K20128]
- 132856575: metastasis suppressor protein 1 [K20128]
- dok2 (132853931): docking protein 2 [K20234]
- 132863532: docking protein 3 [K20234]
- grip2b (132837778): glutamate receptor-interacting protein [K20251]
- grip2a (132854130): glutamate receptor-interacting protein [K20251]
- grip1 (132859092): glutamate receptor-interacting protein [K20251]
- si:dkeyp-9d4.3 (132839341): CASK-interacting protein [K21952]
- caskin1 (132860656): CASK-interacting protein [K21952]
- 132862518: CASK-interacting protein [K21952]
- wasla (132856739): WASP like actin nucleation promoting factor a [K23612]
- waslb (132859027): WASP like actin nucleation promoting factor b [K23612]
- sptbn2 (132841152): spectrin family protein isoform X1 [K23932]
- 132837755: band 4.1-like protein 1 isoform X1 [K23961]
- epb41l3a (132845615): band 4.1-like protein 3a isoform X1 [K23961]
- epb41l3b (132845758): band 4.1-like protein 3b isoform X1 [K23961]
- epb41l2 (132854395): band 4.1-like protein 2 isoform X1 [K23961]
- si:dkey-178k16.1 (132862124): band 4.1-like protein 1 isoform X1 [K23961]
- mpp3b (132859765): MAGUK p55 subfamily member 3 isoform X1 [K24049]
- mpp3a (132860711): MAGUK p55 subfamily member 3 isoform X1 [K24049]
- nphs1 (132858373): nephrin [K24496]
- 132839416: SLIT and NTRK-like protein 1 [K25832]
- slitrk2 (132855856): SLIT and NTRK-like protein 2 [K25833]
- slitrk3b (132847816): SLIT and NTRK-like protein 3 [K25834]
- slitrk3a (132851598): SLIT and NTRK-like protein 3 [K25834]
- slitrk5 (132839398): SLIT and NTRK-like protein 5 [K25836]
- slitrk5b (132850578): SLIT and NTRK-like protein 5 [K25836]
- slitrk6 (132839595): SLIT and NTRK-like protein 6 [K25837]
- kirrel1a (132848518): Kirrel/Neph family protein [K25874]
- kirrel3b (132851696): Kirrel/Neph family protein [K25874]
- kirrel2 (132858226): Kirrel/Neph family protein [K25874]
- kirrel3a (132863206): Kirrel/Neph family protein [K25874]
- kirrel1b (132863723): Kirrel/Neph family protein [K25874]
- ppfia4 (132838261): liprin-alpha [K26226]
- ppfia1 (132851033): liprin-alpha [K26226]
- ppfia2 (132859101): liprin-alpha [K26226]
- ppfia3 (132860616): liprin-alpha [K26226]
- pals2b (132842937): MAGUK p55 subfamily member 6b [K28619]
- pals2a (132846021): MAGUK p55 subfamily member 6a [K28619]

The pathway described above: IgSF CAM signaling - Tachysurus vachellii
KEGG pathway tvc04517
